Galactose metabolism in Pseudidiomarina tainanensis

Class: Carbohydrate metabolism. Proteins placed by automatic annotation (unreviewed entries).

Member: UDP-glucose 4-epimerase (EC 5.1.3.2). Genes: SAMN04488070_1113 (A0A1I6GRJ0), DET45_1372 (A0A317PW05)
  UDP-alpha-D-glucose = UDP-alpha-D-galactose [RHEA:22168]
